Cell cycle organisation > mitosis and meiosis > chromosome segregation > prospindle assembly factor (TPX2)
Eragrostis curvula, MapMan bin assignment (PLAZA 5.0)

Identifier: 13.3.2.1
Parent bin: Cell cycle organisation > mitosis and meiosis > chromosome segregation

Genes assigned to this bin (1):
- EJB05_12392
